Cell wall organisation > cell wall proteins > expansin activities > beta-class expansin
Aquilegia oxysepala, MapMan bin assignment (PLAZA 5.0)

Identifier: 21.4.2.3
Parent bin: Cell wall organisation > cell wall proteins > expansin activities

Genes assigned to this bin (1):
- Aqoxy1G02524
